Tetrahydrofolate biosynthesis in Acyrthosiphon pisum

Class: Cofactor biosynthesis. Proteins placed by automatic annotation (unreviewed entries).

Sub-pathway: 5,6,7,8-tetrahydrofolate from 7,8-dihydrofolate
Step 1 of 1: dihydrofolate reductase (EC 1.5.1.3). Genes: ACYPI002804 (C4WVU0)
  (6S)-5,6,7,8-tetrahydrofolate + NADP(+) = 7,8-dihydrofolate + NADPH + H(+) [RHEA:15009]

Not placed at a step:
Other members. Genes: 100161593 (A0A8R1XHS2)
